Glycosylphosphatidylinositol-anchor biosynthesis in Streptosporangium minutum

Class: Glycolipid biosynthesis. Proteins placed by automatic annotation (unreviewed entries).

Other members. Genes: CA984_08115 (A0A243RT03)
